Organism: Stenomitos frigidus ULC18. Proteins placed by automatic annotation (unreviewed entries).

Member: apolipoprotein N-acyltransferase (EC 2.3.1.269). Genes: lnt (C7B82_29195, A0A2T1DTQ1)
  N-terminal S-1,2-diacyl-sn-glyceryl-L-cysteinyl-[lipoprotein] + a glycerophospholipid = N-acyl-S-1,2-diacyl-sn-glyceryl-L-cysteinyl-[lipoprotein] + a 2-acyl-sn-glycero-3-phospholipid + H(+) [RHEA:48228]

Pathway: lipoprotein biosynthesis (N-acyl transfer) (protein modification) in Stenomitos frigidus ULC18.
